L-cysteine biosynthesis in Sandarakinorhabdus cyanobacteriorum

Class: Amino-acid biosynthesis. Proteins placed by automatic annotation (unreviewed entries).

Sub-pathway: L-cysteine from L-serine
Step 2 of 2: cysteine synthase (EC 2.5.1.47). Genes: cysK (CHU93_11215, A0A255YEH0)
  O-acetyl-L-serine + hydrogen sulfide = L-cysteine + acetate [RHEA:14829]
